Amino sugar and nucleotide sugar metabolism in Lactobacillus sp.
Subsystem of Lactobacillus sp. Marseille-P3519 strain Marseille-P3519 (Tjmoutinho/Lactobacillus), a genome-scale metabolic model of Lactobacillus sp.. It holds 13 reactions and 13 genes.
The model file names no subsystems; reactions are grouped by the subsystem or pathway that their identifiers have in BiGG, VMH, KEGG or MetaCyc, so a group may be only a fragment of its pathway.

reaction | equation | compartment | EC | gene rule | PMID
rxn02975_c: CDP-3,6-dideoxy-D-glucose 2-epimerase | CDPparatose ⇌ CDPtyvelose | cytosol | 5.1.3.10 | 1926284_._3_._peg_._2025 or 1926284_._3_._peg_._619 | -
rxn01505_c: N-Acetyl-D-glucosamine 1-phosphate 1,6-phosphomutase | N-Acetyl-D-glucosamine 6-phosphate ⇌ N-Acetyl-D-glucosamine1-phosphate | cytosol | 5.4.2.3 | 1926284_._3_._peg_._494 | -
rxn00293_c: UTP:N-acetyl-alpha-D-glucosamine-1-phosphate uridylyltransferase | UTP + N-Acetyl-D-glucosamine1-phosphate ⇌ PPi + UDP-N-acetylglucosamine | cytosol | 2.7.7.23 | 1926284_._3_._peg_._1742 and 1926284_._3_._peg_._1742 | -
rxn00292_c: UDP-N-acetyl-D-glucosamine 2-epimerase | H2O + UDP-N-acetylglucosamine → UDP + N-Acetyl-D-mannosamine | cytosol | 3.2.1.183, 5.1.3.14 | 1926284_._3_._peg_._2025 or 1926284_._3_._peg_._619 | -
rxn00295_c: UDP-N-acetyl-D-glucosamine 4-epimerase | UDP-N-acetylglucosamine ⇌ UDP-N-acetyl-D-galactosamine | cytosol | 5.1.3.2, 5.1.3.7 | 1926284_._3_._peg_._650 | -
rxn00297_c: UDP-N-acetyl-D-glucosamine 2-epimerase | UDP-N-acetylglucosamine ⇌ UDP-N-acetyl-D-mannosamine | cytosol | 5.1.3.14 | 1926284_._3_._peg_._2025 or 1926284_._3_._peg_._619 | -
rxn00461_c: Phosphoenolpyruvate:UDP-N-acetyl-D-glucosamine 1-carboxyvinyl-transferase | UDP-N-acetylglucosamine + Phosphoenolpyruvate ⇌ Phosphate + UDP-N-acetylglucosamine enolpyruvate | cytosol | 2.5.1.7 | 1926284_._3_._peg_._1732 or 1926284_._3_._peg_._791 | -
rxn02285_c: UDP-N-acetylmuramate:NADP+ oxidoreductase | NADP + UDP-MurNAc ⇌ NADPH + H+ + UDP-N-acetylglucosamine enolpyruvate | cytosol | 1.1.1.158, 1.3.1.98 | 1926284_._3_._peg_._726 | -
rxn00215_c: UDP-glucose 4,6-hydro-lyase (UDP-4-dehydro-6-deoxy-D-glucose-forming) | UDP-glucose ⇌ H2O + UDP-4-oxo-6-deoxy-D-glucose | cytosol | 4.2.1.76 | 1926284_._3_._peg_._1669 | -
rxn03638_c: Acetyl-CoA:D-glucosamine-1-phosphate N-acetyltransferase | Acetyl-CoA + D-Glucosamine1-phosphate → CoA + H+ + N-Acetyl-D-glucosamine1-phosphate | cytosol | 2.3.1.157 | 1926284_._3_._peg_._1742 and 1926284_._3_._peg_._1742 | -
rxn01455_c: ATP:D-galacturonate 1-phosphotransferase | ATP + D-Galacturonate ⇌ ADP + H+ + D-Galacturonate 1-phosphate | cytosol | 2.7.1.44 | 1926284_._3_._peg_._1516 | -
rxn01485_c: D-Glucosamine 1-phosphate 1,6-phosphomutase | D-Glucosamine1-phosphate ⇌ D-Glucosamine phosphate | cytosol | 5.4.2.10 | 1926284_._3_._peg_._691 or 1926284_._3_._peg_._732 | -
rxn00552_c: D-glucosamine-6-phosphate aminohydrolase (ketol isomerizing) | H2O + D-Glucosamine phosphate → NH3 + D-fructose-6-phosphate | cytosol | 3.5.99.6 | 1926284_._3_._peg_._1642 | -

Genes: 1926284_._3_._peg_._2025, 1926284_._3_._peg_._619, 1926284_._3_._peg_._650, 1926284_._3_._peg_._494, 1926284_._3_._peg_._1642, 1926284_._3_._peg_._1669, 1926284_._3_._peg_._726, 1926284_._3_._peg_._1732, 1926284_._3_._peg_._791, 1926284_._3_._peg_._1742, 1926284_._3_._peg_._1516, 1926284_._3_._peg_._691, 1926284_._3_._peg_._732